Glycerol degradation via glycerol kinase pathway in Thermococcus radiotolerans

Class: Polyol metabolism. Proteins placed by automatic annotation (unreviewed entries).

Sub-pathway: sn-glycerol 3-phosphate from glycerol
Step 1 of 1: glycerol kinase (EC 2.7.1.30). Genes: glpK (A3L10_07795, A0A2Z2N393)
  glycerol + ATP = sn-glycerol 3-phosphate + ADP + H(+) [RHEA:21644]
